# Antigen processing and presentation - Canis lupus familiaris (dog)
KEGG pathway cfa04612
Organism: Canis lupus familiaris (dog) (Eukaryotes > Animals > Mammals > Carnivora)
Derived from the reference map by orthology, which does not show that the pathway is active here.
Class: Organismal Systems > Immune system

## Interactions and regulation (reference wiring, genes placed by orthology)
Key: -> activation, -| inhibition, => induced expression, =| repressed expression, --- binding, -+- dissociation, ..> indirect effect, -/- lost interaction, ... state change.
IFNG -> PSME1/PSME2/PSME3
TNF -> PSME1/PSME2/PSME3
TAPBP --- DLA88 group (DLA88, DLA-64, DLA-79, DLA-12, 100685196 [MHC1]); TAP1/TAP2
DLA88 group ... DLA88 group
DLA88 group -> uncharacterized LOC490595/uncharacterized LOC609004/480788 [TRBV]; KLRD1 group (KLRD1, 100683403 [KLRC1], 486692 [KLRC1], 609192 [KLRC1])
CD8A/CD8B --- DLA88 group
LGMN -> CD74
CD74 ... CD74
CTSB group (CTSB, CTSV, CTSL3, CTSS, 100688895 [CTSL]) -> CD74
100856137 [MHC2] group (100856137 [MHC2], DLA-DRB1, DLA-DOA, DLA-DRA, DLA-DMA, DLA-DOB, DLA-DMB) -> CD74
CD4 --- 100856137 [MHC2] group
100856137 [MHC2] group -> uncharacterized LOC490595/uncharacterized LOC609004/480788 [TRBV]
CIITA -> RFX5/RFXANK/RFXAP; CREB1; NFYA/NFYB/NFYC
100856137 [MHC2] group ... 100856137 [MHC2] group

## Genes
CTSB (486077): cathepsin B isoform X2 [K01363; EC 3.4.22.1]
100688895: LOW QUALITY PROTEIN: procathepsin L isoform X1 [K01365; EC 3.4.22.15]
CTSV (102156614): procathepsin L [K01365; EC 3.4.22.15]
CTSL3 (484140): procathepsin L [K01365; EC 3.4.22.15]
CTSS (403400): cathepsin S precursor [K01368; EC 3.4.22.27]
LGMN (480232): legumain isoform X9 [K01369; EC 3.4.22.34]
TNF (403922): tumor necrosis factor [K03156]
119873859: LOW QUALITY PROTEIN: heat shock cognate 71 kDa protein-like isoform X2 [K03283]
HSPA1A (403612): heat shock 70 kDa protein 1 [K03283]
474850: heat shock 70 kDa protein 1-like isoform X1 [K03283]
HSPA8 (479406): heat shock cognate 71 kDa protein [K03283]
HSPA2 (480355): heat shock 70kDa protein 2 [K03283, K26598]
607182: heat shock cognate 71 kDa protein-like [K03283]
100687242: LOW QUALITY PROTEIN: heat shock protein HSP 90-beta-like [K04079]
HSP90AB1 (474919): heat shock protein HSP 90-beta [K04079]
HSP90AA1 (480438): heat shock protein HSP 90-alpha [K04079]
IFNG (403801): interferon gamma precursor [K04687]
TAP1 (474866): antigen peptide transporter 1 precursor [K05653; EC 7.4.2.14]
TAP2 (474864): antigen peptide transporter 2 precursor [K05654; EC 7.4.2.14]
CREB1 (607922): cyclic AMP-responsive element-binding protein 1 isoform X1 [K05870]
CD4 (403931): T-cell surface glycoprotein CD4 precursor [K06454]
CD8A (403157): T-cell surface glycoprotein CD8 alpha chain precursor [K06458]
CD8B (483076): T-cell surface glycoprotein CD8 beta chain [K06459]
CD74 (479329): HLA class II histocompatibility antigen gamma chain isoform X2 [K06505]
KLRD1 (611360): natural killer cells antigen CD94 [K06516]
100683403: killer cell lectin-like receptor subfamily G member 2 isoform X4 [K06541]
486692: NKG2-A/NKG2-B type II integral membrane protein-like [K06541]
609192: NKG2-C type II integral membrane protein-like [K06541]
PSME1 (480256): proteasome activator complex subunit 1 [K06696]
PSME2 (480258): proteasome activator complex subunit 2 [K06697]
PSME3 (480512): proteasome activator complex subunit 3 isoform X1 [K06698]
100685196: DLA class I histocompatibility antigen, A9/A9 alpha chain-like [K06751]
DLA88 (474836): MHC class I DLA-88 precursor [K06751]
DLA-64 (474838): MHC class I DLA-64 precursor [K06751]
DLA-79 (483594): MHC class Ib precursor [K06751]
DLA-12 (541592): MHC class I DLA-12 precursor [K06751]
100856137: HLA class II histocompatibility antigen, DQ beta 2 chain isoform X1 [K06752]
DLA-DRB1 (474860): DLA class II histocompatibility antigen, DR-1 beta chain precursor [K06752]
DLA-DOA (474869): HLA class II histocompatibility antigen, DO alpha chain-like precursor [K06752]
DLA-DRA (481731): MHC class II DR alpha chain precursor [K06752]
DLA-DMA (481732): major histocompatibility complex, class II, DM alpha precursor [K06752]
DLA-DOB (607786): major histocompatibility complex, class II, DO beta precursor [K06752]
DLA-DMB (607827): major histocompatibility complex, class II, DM beta precursor [K06752]
CANX (403908): calnexin precursor [K08054]
B2M (100855741): beta-2-microglobulin precursor [K08055]
PDIA3 (478279): protein disulfide-isomerase A3 [K08056; EC 5.3.4.1]
CALR (476694): calreticulin [K08057]
TAPBP (481740): TAP binding protein (tapasin) [K08058]
IFI30 (476669): interferon, gamma-inducible protein 30 [K08059]
CIITA (490008): MHC class II transactivator isoform X17 [K08060; EC 2.7.11.1]
RFX5 (483197): DNA-binding protein RFX5 isoform X1 [K08061]
RFXANK (476662): regulatory factor X-associated ankyrin-containing protein [K08062]
RFXAP (607367): regulatory factor X-associated protein [K08063]
NFYA (474897): nuclear transcription factor Y subunit alpha isoform X1 [K08064]
NFYB (475450): nuclear transcription factor Y subunit beta isoform X1 [K08065]
NFYC (475312): nuclear transcription factor Y subunit gamma isoform X2 [K08066]
HSPA4 (474680): heat shock 70 kDa protein 4 [K09489]
HSPA5 (480726): endoplasmic reticulum chaperone BiP [K09490; EC 5.6.1.10]
uncharacterized LOC490595 (490595): K10784 T cell receptor alpha chain V region [K10784]
480788: T-cell receptor beta chain T17T-22-like; K10785 T-cell receptor beta chain V region [K10785]
uncharacterized LOC609004 (609004): K10785 T-cell receptor beta chain V region [K10785]
TAPBPL (486727): tapasin-related protein [K28445]
